Pathway: Cysteine and methionine metabolism - Syngnathus scovelli (Gulf pipefish)
KEGG pathway sscv00270
Organism: Syngnathus scovelli (Gulf pipefish) (Eukaryotes > Animals > Fishes > other Teleostei)
Projected from a reference pathway through KEGG orthologs, so not all of it need apply to this organism.
Class: Metabolism > Amino acid metabolism

Cysteine and methionine are sulfur-containing amino acids. Cysteine is synthesized from serine through different pathways in different organism groups. In bacteria and plants, cysteine is converted from serine (via acetylserine) by transfer of hydrogen sulfide. In animals, methionine-derived homocysteine is used as sulfur source and its condensation product with serine (cystathionine) is converted to cysteine. Cysteine is metabolized to pyruvate in multiple routes. Methionine is an essential amino acid, which animals cannot synthesize. In bacteria and plants, methionine is synthesized from aspartate. S-Adenosylmethionine (SAM), synthesized from methionine and ATP, is a methyl group donor in many important transfer reactions including DNA methylation for regulation of gene expression. SAM may also be used to regenerate methionine in the methionine salvage pathway.

[Methionine salvage pathway (module M00034, complete in this genome)]
(1) L-Methionine => S-Adenosyl-L-methionine. Orthophosphate + Diphosphate + S-Adenosyl-L-methionine <=> ATP + L-Methionine + H2O (R00177, EC 2.5.1.6). Catalysed by S-adenosylmethionine synthetase: mat1a (125979038), mat2aa (125980094), mat2b (125981973), mat2ab (125993536).
(2) S-Adenosyl-L-methionine => S-Adenosylmethioninamine. S-Adenosyl-L-methionine + H+ <=> S-Adenosylmethioninamine + CO2 (R00178, EC 4.1.1.50). Catalysed by S-adenosylmethionine decarboxylase: amd1 (125989890).
(3) S-Adenosylmethioninamine => 5'-Methylthioadenosine. S-Adenosylmethioninamine + Putrescine <=> 5'-Methylthioadenosine + Spermidine (R01920, EC 2.5.1.16). Catalysed by spermidine synthase: srm (125988132).
(4) 5'-Methylthioadenosine => 5-Methylthio-D-ribose. Reaction R01401. No gene is listed for this step.
(5) 5-Methylthio-D-ribose => S-Methyl-5-thio-D-ribose 1-phosphate. Reaction R04143. No gene is listed for this step.
* Alternative to steps 4-5: 5'-Methylthioadenosine => S-Methyl-5-thio-D-ribose 1-phosphate. 5'-Methylthioadenosine + Orthophosphate <=> Adenine + S-Methyl-5-thio-D-ribose 1-phosphate (R01402, EC 2.4.2.28). Catalysed by 5'-methylthioadenosine phosphorylase: mtap (125969047); purine-nucleoside/S-methyl-5'-thioadenosine phosphorylase / adenosine deaminase: lacc1 (125973824).
(6) S-Methyl-5-thio-D-ribose 1-phosphate <=> S-Methyl-5-thio-D-ribulose 1-phosphate (R04420, EC 5.3.1.23). Catalysed by methylthioribose-1-phosphate isomerase: mri1 (125968618).
(7) S-Methyl-5-thio-D-ribulose 1-phosphate => 2,3-Diketo-5-methylthiopentyl-1-phosphate. S-Methyl-5-thio-D-ribulose 1-phosphate <=> 2,3-Diketo-5-methylthiopentyl-1-phosphate + H2O (R07392, EC 4.2.1.109). Catalysed by methylthioribulose-1-phosphate dehydratase: apip (125966833).
(8) 2,3-Diketo-5-methylthiopentyl-1-phosphate => 2-Hydroxy-3-keto-5-methylthiopentenyl-1-phosphate. Reaction R07393. No gene is listed for this step.
(9) 2-Hydroxy-3-keto-5-methylthiopentenyl-1-phosphate => 1,2-Dihydroxy-5-(methylthio)pent-1-en-3-one. Reaction R07394. No gene is listed for this step.
* Alternative to steps 8-9: 2,3-Diketo-5-methylthiopentyl-1-phosphate => 1,2-Dihydroxy-5-(methylthio)pent-1-en-3-one. 2,3-Diketo-5-methylthiopentyl-1-phosphate + H2O <=> 1,2-Dihydroxy-5-(methylthio)pent-1-en-3-one + Orthophosphate (R07395, EC 3.1.3.77). Catalysed by enolase-phosphatase E1: enoph1 (125979756).
(10) 1,2-Dihydroxy-5-(methylthio)pent-1-en-3-one => 4-Methylthio-2-oxobutanoic acid. 1,2-Dihydroxy-5-(methylthio)pent-1-en-3-one + Oxygen <=> 4-Methylthio-2-oxobutanoic acid + Formate (R07364, EC 1.13.11.54). Catalysed by 1,2-dihydroxy-3-keto-5-methylthiopentene dioxygenase: adi1 (125980897).
(11) 4-Methylthio-2-oxobutanoic acid => L-Methionine. 4-Methylthio-2-oxobutanoic acid + L-Glutamate <=> L-Methionine + 2-Oxoglutarate (R07396, EC 2.6.1.5). Catalysed by tyrosine aminotransferase: tat (125971337).

[Methionine degradation (module M00035, complete in this genome)]
(1) L-Methionine => S-Adenosyl-L-methionine. Reaction R00177 (mat1a, mat2aa, mat2b, mat2ab), as in step 1 of module M00034.
(2) S-Adenosyl-L-methionine => S-Adenosyl-L-homocysteine. S-Adenosyl-L-methionine + DNA cytosine <=> S-Adenosyl-L-homocysteine + 5-Methylcytosine in DNA (R04858, EC 2.1.1.37). Catalysed by DNA (cytosine-5)-methyltransferase 1: dnmt1 (125983797); DNA (cytosine-5)-methyltransferase 3: 125980704, 125990124; DNA (cytosine-5)-methyltransferase 3B: 125989213, 125989512.
(3) S-Adenosyl-L-homocysteine => L-Homocysteine. S-Adenosyl-L-homocysteine + H2O <=> Adenosine + L-Homocysteine (R00192, EC 3.13.2.1). Catalysed by adenosylhomocysteinase: 125970397, 125977250, ahcy (125977553), ahcyl1 (125988051), ahcyl2b (125992375).
(4) L-Serine + L-Homocysteine => L-Cystathionine. L-Serine + L-Homocysteine <=> L-Cystathionine + H2O (R01290, EC 4.2.1.22). Catalysed by cystathionine beta-synthase: cbsa (125987927).

[Further reactions]
* L-Cystathionine => L-Homocysteine. L-Cystathionine + H2O <=> L-Homocysteine + Ammonia + Pyruvate (R01286, EC 4.4.1.13). Catalysed by kynurenine---oxoglutarate transaminase / cysteine-S-conjugate beta-lyase / glutamine---phenylpyruvate transaminase: 125966900, 125979767.
* L-Homocysteine => L-Methionine. 5-Methyltetrahydrofolate + L-Homocysteine <=> Tetrahydrofolate + L-Methionine (R00946, EC 2.1.1.13). Catalysed by 5-methyltetrahydrofolate--homocysteine methyltransferase: mtr (125990974).
* L-Cystathionine <=> L-Cysteine. L-Cystathionine + H2O <=> L-Cysteine + Ammonia + 2-Oxobutanoate (R01001, EC 4.4.1.1). Catalysed by cystathionine gamma-lyase: 125975945.
* 4-Methylthio-2-oxobutanoic acid => L-Methionine. L-Methionine + H2O + Oxygen <=> 4-Methylthio-2-oxobutanoic acid + Ammonia + Hydrogen peroxide (R00648, EC 1.4.3.2). Catalysed by L-amino-acid oxidase: il4i1 (125972298).
* S-Adenosyl-L-methionine => S-Adenosyl-L-homocysteine. S-Adenosyl-L-methionine + Glycine <=> S-Adenosyl-L-homocysteine + Sarcosine (R00367, EC 2.1.1.20). Catalysed by glycine N-methyltransferase: gnmt (125981326).
* S-Adenosylmethioninamine => 5'-Methylthioadenosine. S-Adenosylmethioninamine + Spermidine <=> 5'-Methylthioadenosine + Spermine (R02869, EC 2.5.1.22). Catalysed by spermine synthase: sms (125981828).
* 1,2-Dihydroxy-5-(methylthio)pent-1-en-3-one => 3-(Methylthio)propanoate. 1,2-Dihydroxy-5-(methylthio)pent-1-en-3-one + Oxygen <=> 3-(Methylthio)propanoate + Formate + CO (R07363, EC 1.13.11.53). Catalysed by 1,2-dihydroxy-3-keto-5-methylthiopentene dioxygenase: adi1.
* L-Homocysteine => L-Methionine. Betaine + L-Homocysteine <=> N,N-Dimethylglycine + L-Methionine (R02821, EC 2.1.1.5). Catalysed by betaine-homocysteine S-methyltransferase: bhmt (125979297), 125994694.
* L-Homocysteine => L-Methionine. S-Methyl-L-methionine + L-Homocysteine <=> 2 L-Methionine (R11063, EC 2.1.1.10). Catalysed by homocysteine S-methyltransferase: zgc:172121 (125970792).
* 2-Oxobutanoate <=> (S)-2-Aminobutanoate. (S)-2-Aminobutanoate + 2-Oxoglutarate <=> 2-Oxobutanoate + L-Glutamate (R10991, EC 2.6.1.42). Catalysed by branched-chain amino acid aminotransferase: bcat2 (125983102), bcat1 (125992496).
* (S)-2-Aminobutanoate => gamma-L-Glutamyl-L-2-aminobutyrate. ATP + L-Glutamate + (S)-2-Aminobutanoate <=> ADP + Orthophosphate + gamma-L-Glutamyl-L-2-aminobutyrate (R10993, EC 6.3.2.2). Catalysed by glutamate---cysteine ligase catalytic subunit: gclc (125979014); glutamate---cysteine ligase regulatory subunit: gclm (125972289).
* gamma-L-Glutamyl-L-2-aminobutyrate => Ophthalmate. ATP + gamma-L-Glutamyl-L-2-aminobutyrate + Glycine <=> ADP + Orthophosphate + Ophthalmate (R10994, EC 6.3.2.3). Catalysed by glutathione synthase: gss (125988163), 125988164, 125988165.
* 2-Oxobutanoate <=> (S)-2-Aminobutanoate. L-Alanine + 2-Oxobutanoate <=> Pyruvate + (S)-2-Aminobutanoate (R10992, EC 2.6.1.44). Catalysed by alanine-glyoxylate transaminase / (R)-3-amino-2-methylpropionate-pyruvate transaminase: agxt2 (125979459).
* L-Cysteine <=> Pyruvate. L-Cysteine + H2O <=> Hydrogen sulfide + Pyruvate + Ammonia (R00782, EC 4.4.1.1, 4.4.1.13). Catalysed by kynurenine---oxoglutarate transaminase / cysteine-S-conjugate beta-lyase / glutamine---phenylpyruvate transaminase: 125966900, 125979767; cystathionine gamma-lyase: 125975945.
* L-Cysteine => 3-Sulfino-L-alanine. L-Cysteine + Oxygen <=> 3-Sulfino-L-alanine (R00893, EC 1.13.11.20). Catalysed by cysteine dioxygenase: 125994697, 125994699, 125994700.
* 3-Sulfino-L-alanine => 3-Sulfinylpyruvate. 3-Sulfino-L-alanine + 2-Oxoglutarate <=> 3-Sulfinylpyruvate + L-Glutamate (R02619, EC 2.6.1.1). Catalysed by aspartate aminotransferase, cytoplasmic: 125969008, got1 (125978647); aspartate aminotransferase, mitochondrial: 125967603.
* Mercaptopyruvate => 3-Mercaptolactate. 3-Mercaptolactate + NAD+ <=> Mercaptopyruvate + NADH + H+ (R03104, EC 1.1.1.27). Catalysed by L-lactate dehydrogenase: ldha (125970648), ldhba (125992055).
* Mercaptopyruvate => Pyruvate. Mercaptopyruvate + Thioredoxin <=> Hydrogen sulfide + Pyruvate + Thioredoxin disulfide (R03105, EC 2.8.1.2). Catalysed by thiosulfate/3-mercaptopyruvate sulfurtransferase: 125983155, 125983159.
* L-Cysteine <=> Mercaptopyruvate. L-Cysteine + 2-Oxoglutarate <=> Mercaptopyruvate + Glutamate (R00896, EC 2.6.1.1). Catalysed by aspartate aminotransferase, cytoplasmic: 125969008, got1; aspartate aminotransferase, mitochondrial: 125967603.
* L-Cysteate <=> 3-Sulfopyruvate. L-Cysteate + 2-Oxoglutarate <=> 3-Sulfopyruvate + L-Glutamate (R02433, EC 2.6.1.1). Catalysed by aspartate aminotransferase, cytoplasmic: 125969008, got1; aspartate aminotransferase, mitochondrial: 125967603.
* L-Cystine => Thiocysteine. L-Cystine + H2O <=> Pyruvate + Ammonia + Thiocysteine (R02408, EC 4.4.1.1, 4.4.1.13). Catalysed by kynurenine---oxoglutarate transaminase / cysteine-S-conjugate beta-lyase / glutamine---phenylpyruvate transaminase: 125966900, 125979767; cystathionine gamma-lyase: 125975945.
* L-Serine => Dehydroalanine. L-Serine <=> Dehydroalanine + H2O (R00590, EC 4.3.1.17). Catalysed by L-serine/L-threonine ammonia-lyase: sdsl (125980840), 125993873.
* O-Phospho-L-serine <=> 3-Phosphonooxypyruvate. O-Phospho-L-serine + 2-Oxoglutarate <=> 3-Phosphonooxypyruvate + L-Glutamate (R04173, EC 2.6.1.52). Catalysed by phosphoserine aminotransferase: psat1 (125993552).
* 3-Phosphonooxypyruvate <=> 3-Phospho-D-glycerate. 3-Phospho-D-glycerate + NAD+ <=> 3-Phosphonooxypyruvate + NADH + H+ (R01513, EC 1.1.1.95). Catalysed by D-3-phosphoglycerate dehydrogenase / 2-oxoglutarate reductase: phgdh (125973300).
* (2R)-3-Sulfolactate <=> 3-Sulfopyruvate. (2R)-3-Sulfolactate + NAD+ <=> 3-Sulfopyruvate + NADH + H+ (R07136, EC 1.1.1.37). Catalysed by malate dehydrogenase: 125969373, mdh1ab (125978072); malate dehydrogenase: mdh2 (125975479).

[Compounds on the reference map, across all species]
S-Adenosyl-L-methionine; S-Adenosyl-L-homocysteine; Pyruvate; L-Alanine; L-Aspartate; Glutathione; Sulfate; L-Serine; L-Methionine; Sulfite; L-Cysteine; 2-Oxobutanoate; L-Homocysteine; 5'-Methylthioadenosine; 3-Phospho-D-glycerate; L-Homoserine; Hydrogen sulfide; Methanethiol; L-Aspartate 4-semialdehyde; L-Cystine; L-Cysteate; 3-Sulfino-L-alanine; D-Cysteine; Mercaptopyruvate; O-Acetyl-L-serine; O-Phospho-L-serine; O-Acetyl-L-homoserine; O-Phospho-L-homoserine; O-Succinyl-L-homoserine; S-Adenosylmethioninamine; 4-Methylthio-2-oxobutanoic acid; 1-Aminocyclopropane-1-carboxylate; L-Homocystine; Thiocysteine; Dehydroalanine; L-Cystathionine; (S)-2-Aminobutanoate; L-Methionine S-oxide; 4-Phospho-L-aspartate; 5-Methylthio-D-ribose; N-Formylmethionine; 3-Phosphonooxypyruvate; S-Inosyl-L-homocysteine; S-Ribosyl-L-homocysteine; S-Methyl-5-thio-D-ribose 1-phosphate; S-Methyl-5-thio-D-ribulose 1-phosphate; Nicotianamine; Aminoacyl-L-methionine; S-Glutathionyl-L-cysteine; 3-Sulfinylpyruvate; 3-Sulfopyruvate; 3-Mercaptolactate; S-Sulfo-L-cysteine; Ethylene; 3-(Methylthio)propanoate; Sulfur dioxide; 1-Deoxy-D-xylulose 5-phosphate; HSO3-; (S)-3-Sulfolactate; (2R)-3-Sulfolactate; 1,2-Dihydroxy-5-(methylthio)pent-1-en-3-one; 2,3-Diketo-5-methylthiopentyl-1-phosphate; 2-Hydroxy-3-keto-5-methylthiopentenyl-1-phosphate; N-Acyl-L-homoserine lactone; 5'-S-Methyl-5'-thioinosine; gamma-L-Glutamyl-L-2-aminobutyrate; Ophthalmate; S-Methyl-1-thio-D-xylulose 5-phosphate

[Modules complete in this genome]
* Methionine degradation (M00035)
* Methionine salvage pathway (M00034)
* Cysteine biosynthesis, homocysteine + serine => cysteine (M00338)

[Related pathways]
* Glycolysis / Gluconeogenesis; Alanine, aspartate and glutamate metabolism; Glycine, serine and threonine metabolism; Valine, leucine and isoleucine biosynthesis; Taurine and hypotaurine metabolism; Glutathione metabolism; Pyruvate metabolism; Propanoate metabolism; Pantothenate and CoA biosynthesis; Terpenoid backbone biosynthesis; Sulfur metabolism
